Organism: Mus musculus (translated from human by orthology)

Regulation collected from pathway and interaction resources:
1. Foxp3 (Forkhead box protein P3) regulates transcription of [this gene product] [HTRIdb; PMID 20554955]

Target: Cntnap3
Identifier: E9PY62